Inositol phosphate metabolism in Bacteroides thetaiotaomicron ERR1022331
Subsystem of AGORA2 Bacteroides thetaiotaomicron ERR1022331, a genome-scale metabolic model of Bacteroides thetaiotaomicron ERR1022331, version 2.01. It holds 5 reactions and 3 genes.

reaction | equation | compartment | EC | gene rule | PMID
Myo-inositol-1-phosphate isomerase | 1D-myo-inositol 1-phosphate(2-) ⇌ D-Glucose 6-phosphate | cytosol | 5.5.1.4 | ERR1022331.contigs.RAST.CDS.794 | -
Myo-Inositol 1-Phosphatase | H2O + 1D-myo-inositol 1-phosphate(2-) → myo-inositol + phosphate | cytosol | 3.1.3.25 | ERR1022331.contigs.RAST.CDS.4910 | -
inositol 2 dehydrogenase | myo-inositol + NAD+ → 2-Inosose + H+ + NADH | cytosol | 1.1.1.18 | ERR1022331.contigs.RAST.CDS.3889 | -
Myo-Inositol 3-Phosphatase | H2O + 1D-myo-inositol 3-phosphate(2-) → myo-inositol + phosphate | cytosol | 3.1.3.25 | ERR1022331.contigs.RAST.CDS.4910 | -
Myo-Inositol 4-Phosphatase | H2O + 1D-myo-inositol 4-phosphate(2-) → myo-inositol + phosphate | cytosol | 3.1.3.25 | ERR1022331.contigs.RAST.CDS.4910 | -

Genes: ERR1022331.contigs.RAST.CDS.3889, ERR1022331.contigs.RAST.CDS.794, ERR1022331.contigs.RAST.CDS.4910